NADH dehydrogenase in Sporomusa termitida DSM 4440

Genome GCF_007641255.1 (Negativicutes); 3 of 15 orthologous groups present.

- NuoI, Formate hydrogenlyase subunit 6/NADH:ubiquinone oxidoreductase 23 kD subunit (chain I) (COG1143; EC 7.1.1.2): SPTER_RS06690 (WP_144349612.1, 82 aa), SPTER_RS06945 (WP_144349658.1, 596 aa), SPTER_RS07995 (WP_144349920.1, 398 aa), SPTER_RS10630 (WP_246105568.1, 290 aa), SPTER_RS11760 (WP_144350575.1, 399 aa), SPTER_RS18685 (WP_144351775.1, 452 aa), SPTER_RS18940 (WP_144351820.1, 67 aa), SPTER_RS19380 (WP_144351897.1, 243 aa), SPTER_RS23180 (WP_144352551.1, 399 aa), SPTER_RS23440 (WP_144352595.1, 57 aa), SPTER_RS24345 (WP_144353151.1, 397 aa)
- NuoF, NADH:ubiquinone oxidoreductase, NADH-binding 51 kD subunit (chain F) (COG1894; EC 7.1.1.2): SPTER_RS06820 (WP_144349636.1, 433 aa), SPTER_RS06945 (WP_144349658.1, 596 aa)
- NuoE, NADH:ubiquinone oxidoreductase 24 kD subunit (chain E) (COG1905; EC 7.1.1.2): SPTER_RS06815 (WP_144349635.1, 173 aa), SPTER_RS06930 (WP_144349655.1, 168 aa), SPTER_RS10850 (WP_144350428.1, 83 aa)
Not found in this genome: NuoB (COG0377), NuoD (COG0649), NuoK (COG0713), NuoA (COG0838), NuoJ (COG0839), NuoC (COG0852), NuoH (COG1005), NuoN (COG1007), NuoM (COG1008), NuoL (COG1009), NuoG (COG1034), NDUFA12 (COG3761)
